Organism: Ectopseudomonas oleovorans. Proteins placed by automatic annotation (unreviewed entries).

Sub-pathway: L-histidine from 5-phospho-alpha-D-ribose 1-diphosphate
Step 1 of 9: ATP phosphoribosyltransferase (EC 2.4.2.17). Genes: hisG (DBO86_09340, A0A2T5PNJ9)
  1-(5-phospho-beta-D-ribosyl)-ATP + diphosphate = 5-phospho-alpha-D-ribose 1-diphosphate + ATP [RHEA:18473]
Step 2 of 9: phosphoribosyl-ATP diphosphatase (EC 3.6.1.31). Genes: hisE (DBO86_16420, A0A2T5PJZ3)
  1-(5-phospho-beta-D-ribosyl)-ATP + H2O = 1-(5-phospho-beta-D-ribosyl)-5'-AMP + diphosphate + H(+) [RHEA:22828]
Step 3 of 9: phosphoribosyl-AMP cyclohydrolase (EC 3.5.4.19); phosphoribosyl-ATP diphosphatase (EC 3.6.1.31). Genes: hisI (DBO86_16415, A0A2T5PK00)
  1-(5-phospho-beta-D-ribosyl)-5'-AMP + H2O = 1-(5-phospho-beta-D-ribosyl)-5-[(5-phospho-beta-D-ribosylamino)methylideneamino]imidazole-4-carboxamide [RHEA:20049]
  1-(5-phospho-beta-D-ribosyl)-ATP + H2O = 1-(5-phospho-beta-D-ribosyl)-5'-AMP + diphosphate + H(+) [RHEA:22828]
Step 4 of 9: 1-(5-phosphoribosyl)-5-[(5-phosphoribosylamino)methylideneamino]imidazole-4-carboxamide isomerase (EC 5.3.1.16). Genes: hisA (DBO86_12480, A0A2T5PM78)
  1-(5-phospho-beta-D-ribosyl)-5-[(5-phospho-beta-D-ribosylamino)methylideneamino]imidazole-4-carboxamide = 5-[(5-phospho-1-deoxy-D-ribulos-1-ylimino)methylamino]-1-(5-phospho-beta-D-ribosyl)imidazole-4-carboxamide [RHEA:15469]
Step 5 of 9: imidazole glycerol-phosphate synthase (EC 4.3.2.10). Genes: hisF (DBO86_12475, A0A0F3GC44)
  5-[(5-phospho-1-deoxy-D-ribulos-1-ylimino)methylamino]-1-(5-phospho-beta-D-ribosyl)imidazole-4-carboxamide + L-glutamine = D-erythro-1-(imidazol-4-yl)glycerol 3-phosphate + 5-amino-1-(5-phospho-beta-D-ribosyl)imidazole-4-carboxamide + L-glutamate + H(+) [RHEA:24793]
Step 5 of 9: imidazole glycerol-phosphate synthase (EC 4.3.2.10); glutaminase (EC 3.5.1.2). Genes: hisH (DBO86_12490, A0A2T5PLX8)
  5-[(5-phospho-1-deoxy-D-ribulos-1-ylimino)methylamino]-1-(5-phospho-beta-D-ribosyl)imidazole-4-carboxamide + L-glutamine = D-erythro-1-(imidazol-4-yl)glycerol 3-phosphate + 5-amino-1-(5-phospho-beta-D-ribosyl)imidazole-4-carboxamide + L-glutamate + H(+) [RHEA:24793]
  L-glutamine + H2O = L-glutamate + NH4(+) [RHEA:15889]
Step 6 of 9: imidazoleglycerol-phosphate dehydratase (EC 4.2.1.19). Genes: hisB (DBO86_12495, A0A2T5PM00)
  D-erythro-1-(imidazol-4-yl)glycerol 3-phosphate = 3-(imidazol-4-yl)-2-oxopropyl phosphate + H2O [RHEA:11040]
Step 7 of 9: histidinol-phosphate transaminase (EC 2.6.1.9). Genes: hisC (DBO86_09350, A0A2T5PNK2), hisC (DBO86_01550, A0A2T5PSQ3)
  L-histidinol phosphate + 2-oxoglutarate = 3-(imidazol-4-yl)-2-oxopropyl phosphate + L-glutamate [RHEA:23744]
Step 9 of 9: histidinol dehydrogenase (EC 1.1.1.23). Genes: hisD (DBO86_09345, A0A2T5PNI7)
  L-histidinol + 2 NAD(+) + H2O = L-histidine + 2 NADH + 3 H(+) [RHEA:20641]

Not placed at a step:
Other members. Genes: hisZ (DBO86_18115, A0A379JU59)

Pathway: L-histidine biosynthesis (amino-acid biosynthesis) in Ectopseudomonas oleovorans.
